Mureine biosynthesis in Thermogutta terrifontis R1

Genome GCF_002277955.1 (Planctomycetota); 4 of 11 orthologous groups present.

- MurB, UDP-N-acetylmuramate dehydrogenase (COG0812; 1.3.1.98): THTE_RS09565 (WP_095415228.1, 292 aa)
- MurE, UDP-N-acetylmuramyl tripeptide synthase (COG0769; EC 6.3.2.13): THTE_RS02490 (WP_095413956.1, 484 aa)
- Rfe, UDP-N-acetylmuramyl pentapeptide phosphotransferase/UDP-N-acetylglucosamine-1-phosphate transferase (COG0472; EC 2.7.8.13): THTE_RS09230 (WP_095415166.1, 555 aa), THTE_RS12655 (WP_237260139.1, 393 aa)
- DdlA, D-alanine-D-alanine ligase (COG1181; EC 6.3.2.4): THTE_RS01225 (WP_157731596.1, 361 aa), THTE_RS01230 (WP_095413720.1, 337 aa)
Not found in this genome: MurA (COG0766), MurC (COG0773), MurD (COG0771), MurF (COG0770), MurG (COG0707), MurI (COG0796), Alr (COG0787)
